Pathway: Ribosome biogenesis in eukaryotes - Entomomonas sp. E2T0
KEGG pathway ento03008
Organism: Entomomonas sp. E2T0 (Prokaryotes > Bacteria > other Gammaproteobacteria > Entomomonas)
The steps and any description are KEGG's general ones. This genome's genes are matched to them by orthology.
Only part of this genome's gene assignments is listed here.
Class: Genetic Information Processing > Translation

[Genes]
rnc (MTZ49_00055): ribonuclease III [K03685; EC 3.1.26.3]
orn (MTZ49_05290): oligoribonuclease [K13288; EC 3.1.-.-]
